Pathway: Nicotinate and nicotinamide metabolism - Corynebacterium deserti
KEGG pathway cdx00760
Organism: Corynebacterium deserti (Prokaryotes > Bacteria > Actinomycetota > Corynebacterium)
The steps and any description are KEGG's general ones. This genome's genes are matched to them by orthology.
Class: Metabolism > Metabolism of cofactors and vitamins

[NAD biosynthesis, aspartate => quinolinate => NAD (module M00115, partly present)]
1) L-Aspartate => Iminoaspartate. Reaction R00481 or R07410 or R07407. No gene is listed for this step.
2) Iminoaspartate => Quinolinate. Quinolinate + 2 H2O + Orthophosphate <=> Iminoaspartate + Glycerone phosphate (R04292, EC 2.5.1.72). Catalysed by quinolinate synthase: nadA (CDES_05160).
3) Quinolinate => Nicotinate D-ribonucleotide. Nicotinate D-ribonucleotide + Diphosphate + CO2 <=> Quinolinate + 5-Phospho-alpha-D-ribose 1-diphosphate (R03348, EC 2.4.2.19). Catalysed by nicotinate-nucleotide pyrophosphorylase (carboxylating): nadC (CDES_05155).
4) Nicotinate D-ribonucleotide <=> Deamino-NAD+. ATP + Nicotinate D-ribonucleotide <=> Diphosphate + Deamino-NAD+ (R03005, EC 2.7.7.18). Catalysed by nicotinate-nucleotide adenylyltransferase: nadD (CDES_10705).
5) Deamino-NAD+ => NAD+. ATP + Deamino-NAD+ + Ammonia <=> AMP + Diphosphate + NAD+ (R00189, EC 6.3.1.5). Catalysed by NAD+ synthase: nadE (CDES_11470).

[Further reactions]
- Succinate semialdehyde => Succinate. Succinate semialdehyde + NAD+ + H2O <=> Succinate + NADH + H+ (R00713, EC 1.2.1.16). Catalysed by succinate-semialdehyde dehydrogenase / glutarate-semialdehyde dehydrogenase: gabD (CDES_02585), CDES_04295, gabD2 (CDES_12240).
- Succinate semialdehyde => Succinate. Succinate semialdehyde + NADP+ + H2O <=> Succinate + NADPH + H+ (R00714, EC 1.2.1.16, 1.2.1.79). Catalysed by succinate-semialdehyde dehydrogenase / glutarate-semialdehyde dehydrogenase: gabD, CDES_04295, gabD2.
- Nicotinate D-ribonucleotide <=> Nicotinate. Nicotinate D-ribonucleotide + Diphosphate + ADP + Orthophosphate <=> Nicotinate + 5-Phospho-alpha-D-ribose 1-diphosphate + ATP + H2O + H+ (R01724, EC 6.3.4.21). Catalysed by nicotinate phosphoribosyltransferase: pncB1 (CDES_11390).
- Nicotinate D-ribonucleotide => Nicotinate D-ribonucleoside. Nicotinate D-ribonucleotide + H2O <=> Nicotinate D-ribonucleoside + Orthophosphate (R03346, EC 3.1.3.5). Catalysed by 5'-nucleotidase: nuc2 (CDES_01710); 5'-nucleotidase: CDES_10210.
- Deamino-NAD+ => Nicotinate D-ribonucleotide. Deamino-NAD+ + H2O <=> AMP + Nicotinate D-ribonucleotide (R03004, EC 3.6.1.22). Catalysed by NAD+ diphosphatase: CDES_03935.
- Nicotinamide => Nicotinate. Nicotinamide + H2O <=> Nicotinate + Ammonia (R01268, EC 3.5.1.19). Catalysed by nicotinamidase/pyrazinamidase: CDES_11250.
- NAD+ => Nicotinamide D-ribonucleotide. NAD+ + H2O <=> AMP + Nicotinamide D-ribonucleotide (R00103, EC 3.6.1.22). Catalysed by NAD+ diphosphatase: CDES_03935.
- Nicotinamide D-ribonucleotide <=> NAD+. ATP + Nicotinamide D-ribonucleotide <=> Diphosphate + NAD+ (R00137, EC 2.7.7.18). Catalysed by nicotinate-nucleotide adenylyltransferase: nadD.
- NAD+ => NADP+. ATP + NAD+ <=> ADP + NADP+ (R00104, EC 2.7.1.23). Catalysed by NAD+ kinase: ppnK (CDES_06860).
- NAD+ => Nicotinamide. NAD+ + Histone N6-acetyl-L-lysine + H2O <=> Nicotinamide + Histone-L-lysine + O-Acetyl-ADP-ribose + H+ (R10633, EC 2.3.1.286). Catalysed by NAD-dependent protein deacetylase/lipoamidase: cobB (CDES_03305).
- NAD+ => Nicotinamide. NAD+ + Protein N6-acetyl-L-lysine + H2O <=> Nicotinamide + Protein lysine + O-Acetyl-ADP-ribose + H+ (R10634, EC 2.3.1.286). Catalysed by NAD-dependent protein deacetylase/lipoamidase: cobB.
- Nicotinamide D-ribonucleotide => Nicotinate D-ribonucleotide. Nicotinamide D-ribonucleotide + H2O <=> Nicotinate D-ribonucleotide + Ammonia (R02322, EC 3.5.1.42). Catalysed by nicotinamide-nucleotide amidase: CDES_08790.
- Nicotinamide D-ribonucleotide => Nicotinamide-beta-riboside. Nicotinamide D-ribonucleotide + H2O <=> Nicotinamide-beta-riboside + Orthophosphate (R02323, EC 3.1.3.5). Catalysed by 5'-nucleotidase: nuc2; 5'-nucleotidase: CDES_10210.
